Araha.4512s0002 targets
Arabidopsis halleri, PlantRegMap

Method: promoter scan with the factor's binding motif, no further support

Genes with the motif in their promoter (207):
Araha.4235s0003 Araha.7395s0007 Araha.1503s0014 Araha.0490s0003 Araha.10071s0001 Araha.30022s0002 Araha.2611s0002 Araha.1407s0032 Araha.55507s0002 Araha.48127s0001 Araha.5052s0006 Araha.3199s0021 Araha.37005s0001 Araha.32978s0001 Araha.20565s0005 Araha.0439s0009 Araha.12913s0005 Araha.30457s0001 Araha.23444s0006 Araha.48303s0001 Araha.3034s0028 Araha.4531s0020 Araha.0503s0005 Araha.43003s0003 Araha.17470s0003
Araha.36759s0001 Araha.36352s0004 Araha.14871s0002 Araha.51704s0004 Araha.50740s0001 Araha.14249s0001 Araha.1138s0006 Araha.30351s0004 Araha.7876s0001 Araha.8220s0006 Araha.29100s0003 Araha.4260s0002 Araha.18319s0003 Araha.6824s0007 Araha.2549s0011 Araha.17470s0004 Araha.3093s0014 Araha.7683s0002 Araha.1918s0013 Araha.7691s0001 Araha.1407s0036 Araha.40655s0001 Araha.5910s0001 Araha.0374s0005 Araha.37102s0001
Araha.0420s0003 Araha.26186s0006 Araha.36079s0001 Araha.7110s0002 Araha.8200s0005 Araha.16776s0002 Araha.3362s0032 Araha.20405s0006 Araha.13488s0001 Araha.1503s0013 Araha.4425s0010 Araha.12686s0001 Araha.9823s0001 Araha.15627s0016 Araha.9875s0001 Araha.1407s0035 Araha.7513s0005 Araha.43982s0002 Araha.1277s0008 Araha.0525s0005 Araha.0764s0010 Araha.29128s0004 Araha.18361s0001 Araha.10683s0005 Araha.15174s0004
Araha.12691s0004 Araha.10230s0008 Araha.0408s0005 Araha.0490s0002 Araha.13672s0010 Araha.31973s0002 Araha.10219s0001 Araha.40563s0001 Araha.16626s0001 Araha.22879s0001 Araha.14169s0008 Araha.12834s0002 Araha.66529s0001 Araha.4249s0002 Araha.39614s0001 Araha.14380s0001 Araha.19506s0001 Araha.6581s0002 Araha.42325s0002 Araha.11010s0007 Araha.25896s0002 Araha.11756s0236 Araha.63101s0004 Araha.0368s0013 Araha.3134s0003
Araha.11713s0001 Araha.25729s0001 Araha.3727s0002 Araha.22085s0005 Araha.12200s0003 Araha.0173s0006 Araha.5597s0010 Araha.21581s0002 Araha.23024s0001 Araha.5052s0017 Araha.1947s0007 Araha.12834s0003 Araha.5002s0002 Araha.11355s0002 Araha.9346s0001 Araha.27096s0002 Araha.14911s0003 Araha.1304s0009 Araha.0971s0002 Araha.1654s0002 Araha.1159s0009 Araha.15784s0001 Araha.50900s0001 Araha.38299s0002 Araha.19350s0011
Araha.5533s0001 Araha.1906s0011 Araha.2506s0005 Araha.1389s0001 Araha.3226s0002 Araha.53526s0001 Araha.14376s0008 Araha.37122s0001 Araha.2822s0003 Araha.67978s0002 Araha.41031s0001 Araha.35914s0003 Araha.13920s0015 Araha.20533s0001 Araha.11242s0013 Araha.0858s0009 Araha.6196s0008 Araha.13948s0003 Araha.25108s0001 Araha.18435s0001 Araha.2597s0018 Araha.13184s0003 Araha.3842s0004 Araha.1048s0002 Araha.7223s0007
Araha.66739s0001 Araha.5002s0003 Araha.6655s0001 Araha.1635s0008 Araha.1276s0002 Araha.6174s0028 Araha.6929s0002 Araha.1062s0004 Araha.0881s0011 Araha.3515s0001 Araha.2296s0017 Araha.17785s0001 Araha.14770s0001 Araha.30517s0001 Araha.30813s0001 Araha.47829s0001 Araha.0746s0007 Araha.15395s0001 Araha.12544s0005 Araha.12732s0016 Araha.12289s0003 Araha.40071s0003 Araha.0386s0002 Araha.1138s0005 Araha.29206s0001
Araha.11584s0001 Araha.3105s0004 Araha.1918s0012 Araha.3271s0005 Araha.3105s0047 Araha.6410s0001 Araha.67978s0003 Araha.6780s0001 Araha.2224s0002 Araha.9059s0006 Araha.6032s0008 Araha.6004s0005 Araha.1304s0010 Araha.15034s0001 Araha.30022s0003 Araha.4249s0018 Araha.18845s0001 Araha.23444s0005 Araha.6699s0008 Araha.36593s0002 Araha.10415s0003 Araha.4830s0002 Araha.11756s0008 Araha.8907s0003 Araha.1832s0003
Araha.12776s0004 Araha.3596s0001 Araha.23532s0001 Araha.1918s0002 Araha.21478s0001 Araha.0937s0004 Araha.15091s0004
